Murein Recycling in Dethiosulfovibrio salsuginis USBA 82
Subsystem of EMBL GEMs Dethiosulfovibrio salsuginis USBA 82, a genome-scale metabolic model of Dethiosulfovibrio salsuginis USBA 82. It holds 31 reactions and 11 genes.
The model file names no subsystems; reactions are grouped by the subsystem or pathway that their identifiers have in BiGG, VMH, KEGG or MetaCyc, so a group may be only a fragment of its pathway.

1. D-alanine-D-alanine dipeptidase (ALAALAD), EC 3.4.13.22
   D-Alanyl-D-alanine + H2O => 2 D-Alanine  (cytosol)
   Genes: WP_085543666.1

2. Murein D,D-endopeptidase (murein4px4px4p) (periplasm) (MDDEP4pp)
   H2O + Three disacharide linked murein units (tetrapeptide crosslinked tetrapeptide (A2pm->D-ala) & tetrapeptide corsslinked tetrapeptide (A2pm->D-ala)) (middle of chain) => Three disacharide linked murein units (tetrapeptide crosslinked tetrapeptide (A2pm->D-ala), one uncrosslinked tetrapaptide) (middle of chain)  (periplasm)

3. Murein lytic transglycosylase (murein4px4p4p) (periplasm) (MLTGY4pp)
   Three disacharide linked murein units (tetrapeptide crosslinked tetrapeptide (A2pm->D-ala), one uncrosslinked tetrapaptide) (middle of chain) => N-Acetyl-D-glucosamine(anhydrous)N-Acetylmuramyl-tetrapeptide + Two disacharide linked murein units, tetrapeptide corsslinked tetrapeptide (A2pm->D-ala) (middle of chain)  (periplasm)
   Genes: WP_085543885.1 or WP_085544230.1 or WP_085545031.1 or WP_085545062.1

4. N-Acetyl-D-glucosamine(anhydrous)N-Acetylmuramyl-tetrapeptide amidase (periplasm) (AGM4PApp)
   N-Acetyl-D-glucosamine(anhydrous)N-Acetylmuramyl-tetrapeptide + H2O => L-alanine-D-glutamate-meso-2,6-diaminoheptanedioate-D-alanine + N-Acetyl-D-glucosamine(anhydrous)N-Acetylmuramic acid  (periplasm)
   Genes: WP_085545625.1

5. Tetrapeptide (LalaDgluMdapDala) transport via ABC system (periplasm) (4PEPTabcpp)
   ATP [cytosol] + H2O [cytosol] + L-alanine-D-glutamate-meso-2,6-diaminoheptanedioate-D-alanine [periplasm] => L-alanine-D-glutamate-meso-2,6-diaminoheptanedioate-D-alanine [cytosol] + ADP [cytosol] + H+ [cytosol] + Phosphate [cytosol]

6. Tetrapeptide L,D-carboxypeptidase (4PCP)
   L-alanine-D-glutamate-meso-2,6-diaminoheptanedioate-D-alanine + H2O => L-alanine-D-glutamate-meso-2,6-diaminoheptanedioate + D-Alanine  (cytosol)

7. L-alanyl-gamma-D-glutamyl-meso-diaminopimelate hydrolase (LADGMDH)
   L-alanine-D-glutamate-meso-2,6-diaminoheptanedioate + H2O => Meso-2,6-Diaminoheptanedioate + L-alanine-D-glutamate  (cytosol)

8. L-alanyl-gamma-glutamate epimerase (ALAGLUE), EC 5.1.1.20
   L-alanine-D-glutamate <=> L-alanine-L-glutamate  (cytosol)

9. L-alanyl-gamma-L-glutamate peptidase (LALGP), EC 3.4.13.18
   L-alanine-L-glutamate + H2O => L-Alanine + L-Glutamate  (cytosol)
   Genes: WP_085544208.1

10. UDP-N-acetylmuramate:L-alanyl-gamma-D-glutamyl-meso-diaminopimelate ligase (UM3PL)
   L-alanine-D-glutamate-meso-2,6-diaminoheptanedioate + ATP + UDP-N-acetylmuramate => ADP + H+ + Phosphate + UDP-N-acetylmuramoyl-L-alanyl-D-gamma-glutamyl-meso-2,6-diaminopimelate  (cytosol)

11. GlcNAc-anhMurNAc transport in via proton symport (periplasm) (AGMt2pp)
   N-Acetyl-D-glucosamine(anhydrous)N-Acetylmuramic acid [periplasm] + H+ [periplasm] => N-Acetyl-D-glucosamine(anhydrous)N-Acetylmuramic acid [cytosol] + H+ [cytosol]

12. N-Acetyl-D-glucosamine(anhydrous)N-Acetylmuramyl beta -1,4-N-acetylglucosaminidase (AGMH)
   N-Acetyl-D-glucosamine(anhydrous)N-Acetylmuramic acid + H2O => N-Acetyl-D-glucosamine + 1,6-anhydrous-N-Acetylmuramate  (cytosol)
   Genes: WP_085543729.1

13. N-acetylglucosamine kinase (ACGAMK), EC 2.7.1.59
   N-Acetyl-D-glucosamine + ATP => N-Acetyl-D-glucosamine 6-phosphate + ADP + H+  (cytosol)

14. 1,6-anhydrous-N-Acetylmuramate kinase (ANHMK)
   1,6-anhydrous-N-Acetylmuramate + ATP + H2O => N-acetylmuramate 6-phosphate + ADP + H+  (cytosol)

15. GlcNAc-anhMurNAc tetrapeptide transport in via proton symport (periplasm) (AGM4Pt2pp)
   N-Acetyl-D-glucosamine(anhydrous)N-Acetylmuramyl-tetrapeptide [periplasm] + H+ [periplasm] => N-Acetyl-D-glucosamine(anhydrous)N-Acetylmuramyl-tetrapeptide [cytosol] + H+ [cytosol]

16. N-Acetyl-D-glucosamine(anhydrous)N-Acetylmuramyl-tetrapeptide amidase (AGM4PA)
   N-Acetyl-D-glucosamine(anhydrous)N-Acetylmuramyl-tetrapeptide + H2O => L-alanine-D-glutamate-meso-2,6-diaminoheptanedioate-D-alanine + N-Acetyl-D-glucosamine(anhydrous)N-Acetylmuramic acid  (cytosol)
   Genes: WP_085545625.1

17. N-Acetyl-D-glucosamine(anhydrous)N-Acetylmuramyl-tetrapeptide L,D-carboxypeptidase (AGM4PCP)
   N-Acetyl-D-glucosamine(anhydrous)N-Acetylmuramyl-tetrapeptide + H2O => D-Alanine + N-Acetyl-D-glucosamine(anhydrous)N-Acetylmuramyl-tripeptide  (cytosol)

18. N-Acetyl-D-glucosamine(anhydrous)N-Acetylmuramyl-tripeptide amidase (AGM3PA)
   N-Acetyl-D-glucosamine(anhydrous)N-Acetylmuramyl-tripeptide + H2O => L-alanine-D-glutamate-meso-2,6-diaminoheptanedioate + N-Acetyl-D-glucosamine(anhydrous)N-Acetylmuramic acid  (cytosol)
   Genes: WP_085545625.1

19. N-Acetyl-D-glucosamine(anhydrous)N-Acetylmuramyl-tripeptide beta -1,4-N-acetylglucosaminidase (AGM3PH)
   N-Acetyl-D-glucosamine(anhydrous)N-Acetylmuramyl-tripeptide + H2O => N-Acetyl-D-glucosamine + 1,6-anhydrous-N-Acetylmuramyl-tripeptide  (cytosol)
   Genes: WP_085543729.1

20. Anhydrous-N-Acetylmuramyl-tripeptide amidase (AM3PA)
   1,6-anhydrous-N-Acetylmuramyl-tripeptide + H2O => L-alanine-D-glutamate-meso-2,6-diaminoheptanedioate + 1,6-anhydrous-N-Acetylmuramate  (cytosol)
   Genes: WP_085545625.1

21. N-Acetyl-D-glucosamine(anhydrous)N-Acetylmuramyl-tetrapeptide beta -1,4-N-acetylglucosaminidase (AGM4PH)
   N-Acetyl-D-glucosamine(anhydrous)N-Acetylmuramyl-tetrapeptide + H2O => N-Acetyl-D-glucosamine + 1,6-anhydrous-N-Acetylmuramyl-tetrapeptide  (cytosol)
   Genes: WP_085543729.1

22. Anhydrous-N-Acetylmuramyl-tetrapeptide amidase (AM4PA)
   1,6-anhydrous-N-Acetylmuramyl-tetrapeptide + H2O => L-alanine-D-glutamate-meso-2,6-diaminoheptanedioate-D-alanine + 1,6-anhydrous-N-Acetylmuramate  (cytosol)
   Genes: WP_085545625.1

23. Murein D,D-endopeptidase (murein4px4p) (periplasm) (MDDEP1pp)
   H2O + Two disacharide linked murein units, tetrapeptide corsslinked tetrapeptide (A2pm->D-ala) (middle of chain) => Two linked disacharide tetrapeptide murein units (uncrosslinked, middle of chain)  (periplasm)

24. Murein lytic transglycosylase (murein4p4p) (periplasm) (MLTGY1pp)
   Two linked disacharide tetrapeptide murein units (uncrosslinked, middle of chain) => 2 N-Acetyl-D-glucosamine(anhydrous)N-Acetylmuramyl-tetrapeptide  (periplasm)
   Genes: WP_085543885.1 or WP_085544230.1 or WP_085545031.1 or WP_085545062.1

25. Murein L,D-endopeptidase (murein3px3p) (periplasm) (MLDEP1pp)
   H2O + Two disacharide linked murein units, tripeptide crosslinked tripeptide (A2pm->A2pm) (middle of chain) => Two linked disacharide tripeptide murein units (uncrosslinked, middle of chain)  (periplasm)
   Genes: WP_085544919.1 or WP_085544935.1 or WP_085545336.1

26. Murein lytic transglycosylase (murein3p3p) (periplasm) (MLTGY3pp)
   Two linked disacharide tripeptide murein units (uncrosslinked, middle of chain) => 2 N-Acetyl-D-glucosamine(anhydrous)N-Acetylmuramyl-tripeptide  (periplasm)
   Genes: WP_085543885.1 or WP_085544230.1 or WP_085545031.1 or WP_085545062.1

27. N-Acetyl-D-glucosamine(anhydrous)N-Acetylmuramyl-tripeptide amidase (periplasm) (AGM3PApp)
   N-Acetyl-D-glucosamine(anhydrous)N-Acetylmuramyl-tripeptide + H2O => L-alanine-D-glutamate-meso-2,6-diaminoheptanedioate + N-Acetyl-D-glucosamine(anhydrous)N-Acetylmuramic acid  (periplasm)
   Genes: WP_085545625.1

28. Tripeptide (LalaDgluMdap) transport via ABC system (periplasm) (3PEPTabcpp)
   ATP [cytosol] + H2O [cytosol] + L-alanine-D-glutamate-meso-2,6-diaminoheptanedioate [periplasm] => L-alanine-D-glutamate-meso-2,6-diaminoheptanedioate [cytosol] + ADP [cytosol] + H+ [cytosol] + Phosphate [cytosol]

29. GlcNAc-anhMurNAc tripeptide transport in via proton symport (periplasm) (AGM3Pt2pp)
   N-Acetyl-D-glucosamine(anhydrous)N-Acetylmuramyl-tripeptide [periplasm] + H+ [periplasm] => N-Acetyl-D-glucosamine(anhydrous)N-Acetylmuramyl-tripeptide [cytosol] + H+ [cytosol]

30. Murein L,D-endopeptidase (murein5px3p) (periplasm) (MLDEP2pp)
   H2O + Two disacharide linked murein units, pentapeptide corsslinked tripeptide (A2pm->A2pm) (middle of chain) => Two linked disacharide pentapeptide and tripeptide murein units (uncrosslinked, middle of chain)  (periplasm)
   Genes: WP_085544919.1 or WP_085544935.1 or WP_085545336.1

31. Murein lytic transglycosylase (murein4p3p) (periplasm) (MLTGY2pp)
   Two linked disacharide tetrapeptide and tripeptide murein units (uncrosslinked, middle of chain) => N-Acetyl-D-glucosamine(anhydrous)N-Acetylmuramyl-tripeptide + N-Acetyl-D-glucosamine(anhydrous)N-Acetylmuramyl-tetrapeptide  (periplasm)
   Genes: WP_085543885.1 or WP_085544230.1 or WP_085545031.1 or WP_085545062.1

Genes: WP_085545625.1, WP_085543729.1, WP_085543666.1, WP_085544208.1, WP_085544919.1, WP_085544935.1, WP_085545336.1, WP_085543885.1, WP_085544230.1, WP_085545031.1, WP_085545062.1